Organism: Grimontia indica. Proteins placed by automatic annotation (unreviewed entries).

Sub-pathway: UDP-N-acetyl-alpha-D-glucosamine from N-acetyl-alpha-D-glucosamine 1-phosphate
Step 1 of 1: UDP-N-acetylglucosamine diphosphorylase (EC 2.7.7.23); glucosamine-1-phosphate N-acetyltransferase (EC 2.3.1.157). Genes: glmU (D515_03124, R1IS36)
  N-acetyl-alpha-D-glucosamine 1-phosphate + UTP + H(+) = UDP-N-acetyl-alpha-D-glucosamine + diphosphate [RHEA:13509]
  alpha-D-glucosamine 1-phosphate + acetyl-CoA = N-acetyl-alpha-D-glucosamine 1-phosphate + CoA + H(+) [RHEA:13725]

Pathway: UDP-N-acetyl-alpha-D-glucosamine biosynthesis (nucleotide-sugar biosynthesis) in Grimontia indica.
